# Cyanoamino acid metabolism - Aromatoleum bremense
KEGG pathway abre00460
Organism: Aromatoleum bremense (Prokaryotes > Bacteria > Betaproteobacteria > Aromatoleum)
Derived from the reference map by orthology, which does not show that the pathway is active here.
Class: Metabolism > Metabolism of other amino acids

Reactions:
- L-Asparagine => L-Aspartate. L-Asparagine + H2O <=> L-Aspartate + Ammonia (R00485, EC 3.5.1.1). Catalysed by L-asparaginase: ansZ (pbN1_21990).
- 3-Cyano-L-alanine => gamma-Glutamyl-beta-cyanoalanine. 3-Cyano-L-alanine + L-Glutamate <=> gamma-Glutamyl-beta-cyanoalanine + H2O (R03970, EC 2.3.2.2). Catalysed by gamma-glutamyltranspeptidase / glutathione hydrolase: ggt (pbN1_17890).
- 3-Aminopropiononitrile => gamma-Glutamyl-beta-aminopropiononitrile. 3-Aminopropiononitrile + L-Glutamate <=> gamma-Glutamyl-beta-aminopropiononitrile + H2O (R03971, EC 2.3.2.2). Catalysed by gamma-glutamyltranspeptidase / glutathione hydrolase: ggt.
- Glycine <=> L-Serine. 5,10-Methylenetetrahydrofolate + Glycine + H2O <=> Tetrahydrofolate + L-Serine (R00945, EC 2.1.2.1). Catalysed by glycine hydroxymethyltransferase: glyA (pbN1_09610).
